IMP biosynthesis via salvage pathway in Tauraco erythrolophus

Class: Purine metabolism. Proteins placed by automatic annotation (unreviewed entries).

Other members. Genes: N340_03078 (A0A093CX53)
